Carbohydrate-active enzymes of one genome, by CAZy family (locus or protein name [GenBank protein]).
Glycoside Hydrolases (GH) in 49 proteins; GlycosylTransferases (GT) in 37 proteins; Polysaccharide Lyases (PL) in 2 proteins; Carbohydrate Esterases (CE) in 3 proteins; Auxiliary Activitys (AA) in 2 proteins; Carbohydrate-Binding Modules (CBM) in 20 proteins

GH1 (1): FORC6_3229 [ALG53555.1]
GH2 (2): FORC6_3397 [ALG53723.1]; FORC6_2319 [ALG52645.1]
GH3 (1): FORC6_2496 [ALG52822.1]
GH4 (2): FORC6_0389 [ALG50715.1]; FORC6_4532 [ALG54858.1]
GH8 (1): FORC6_0680 [ALG51006.1]
GH9 (1): FORC6_0530 [ALG50856.1]
GH13 (7): FORC6_4457 [ALG54783.1]; FORC6_0590 [ALG50916.1]; FORC6_4437 [ALG54763.1]; FORC6_0008 [ALG50334.1]; FORC6_3915 [ALG54241.1]; FORC6_4200 [ALG54526.1]; FORC6_4480 [ALG54806.1]
GH18 (1): FORC6_3550 [ALG53876.1]
GH18+CBM5 (1): FORC6_3105 [ALG53431.1]
GH19+CBM5 (1): FORC6_2427 [ALG52753.1]
GH20 (2): FORC6_0631 [ALG50957.1]; FORC6_0528 [ALG50854.1]
GH23 (5): FORC6_0396 [ALG50722.1]; FORC6_0546 [ALG50872.1]; FORC6_2485 [ALG52811.1]; FORC6_2490 [ALG52816.1]; FORC6_3304 (fragment) [ALG53630.1]
GH23+CBM50+CBM50+CBM50 (1): FORC6_2214 [ALG52540.1]
GH36 (1): FORC6_1033 [ALG51359.1]
GH63 (1): FORC6_3151 [ALG53477.1]
GH73 (1): FORC6_0656 [ALG50982.1]
GH77 (1): FORC6_4460 [ALG54786.1]
GH92 (5): FORC6_3339 [ALG53665.1]; FORC6_3338 [ALG53664.1]; FORC6_3342 [ALG53668.1]; FORC6_3341 [ALG53667.1]; FORC6_3340 [ALG53666.1]
GH94 (1): FORC6_0527 [ALG50853.1]
GH102 (1): FORC6_2286 [ALG52612.1]
GH103 (1): FORC6_2179 [ALG52505.1]
GHnc (5): FORC6_2142 [ALG52468.1]; FORC6_1450 [ALG51776.1]; FORC6_0480 [ALG50806.1]; FORC6_0968 [ALG51294.1]; FORC6_0599 [ALG50925.1]
GT1 (1): FORC6_2669 [ALG52995.1]
GT2 (8): FORC6_0994 [ALG51320.1]; FORC6_1494 [ALG51820.1]; FORC6_2845 [ALG53171.1]; FORC6_0678 [ALG51004.1]; FORC6_2781 [ALG53107.1]; FORC6_2153 [ALG52479.1]; FORC6_2775 [ALG53101.1]; FORC6_2780 [ALG53106.1]
GT2+GT2 (1): FORC6_2777 [ALG53103.1]
GT2+GT2+GT4 (1): FORC6_2785 [ALG53111.1]
GT4 (8): FORC6_2776 [ALG53102.1]; FORC6_4268 [ALG54594.1]; FORC6_1570 [ALG51896.1]; FORC6_1569 [ALG51895.1]; FORC6_1571 [ALG51897.1]; FORC6_2846 [ALG53172.1]; FORC6_4265 [ALG54591.1]; FORC6_1493 [ALG51819.1]
GT5 (1): FORC6_0907 [ALG51233.1]
GT9 (2): FORC6_2844 [ALG53170.1]; FORC6_2829 [ALG53155.1]
GT19 (1): FORC6_2223 [ALG52549.1]
GT25 (1): FORC6_2839 [ALG53165.1]
GT28 (1): FORC6_2577 [ALG52903.1]
GT30 (1): FORC6_2830 [ALG53156.1]
GT35 (1): FORC6_4461 [ALG54787.1]
GT51 (3): FORC6_0517 [ALG50843.1]; FORC6_0270 [ALG50596.1]; FORC6_4458 [ALG54784.1]
GT119 (3): FORC6_2578 [ALG52904.1]; FORC6_0600 [ALG50926.1]; FORC6_3068 [ALG53394.1]
GT121 (1): FORC6_1573 [ALG51899.1]
GTnc (2): FORC6_1574 [ALG51900.1]; FORC6_2792 [ALG53118.1]
PL9 (1): FORC6_3135 [ALG53461.1]
PL22 (1): FORC6_3137 [ALG53463.1]
CE4+CBM12+CBM12 (1): FORC6_0385 [ALG50711.1]
CE9 (1): FORC6_0702 [ALG51028.1]
CE11 (1): FORC6_2572 [ALG52898.1]
AA10+CBM5 (1): FORC6_3141 [ALG53467.1]
AA10+CBM73 (1): FORC6_4442 [ALG54768.1]
CBM5+CBM73 (1): FORC6_1364 [ALG51690.1]
CBM5+CBM73+GH18 (1): FORC6_2255 [ALG52581.1]
CBM5+GH18+CBM5 (1): FORC6_3772 [ALG54098.1]
CBM34+GH13 (1): FORC6_2025 [ALG52351.1]
CBM41+CBM48+GH13 (1): FORC6_4478 [ALG54804.1]
CBM48+GH13 (2): FORC6_4459 [ALG54785.1]; FORC6_4484 [ALG54810.1]
CBM50 (2): FORC6_3009 [ALG53335.1]; FORC6_0464 [ALG50790.1]
CBM50+CBM50+CBM50 (1): FORC6_0208 [ALG50534.1]
CBM69 (1): FORC6_4481 [ALG54807.1]

The entry described above is Vibrio parahaemolyticus FORC_006.